geranyl diphosphate biosynthesis

Organism: Sorghum bicolor
Source: SorghumBicolorCyc table of 20230103 (computationally predicted pathway/genome database)

Reactions in order:
1. prenyl diphosphate + 3-methylbut-3-en-1-yl diphosphate => geranyl diphosphate + diphosphate (EC 2.5.1.1; GPPSYN-RXN)
   enzyme: geranyl diphosphate synthase, encoded by Sobic.002G353300

Genes (1): Sobic.002G353300

Identifier: PWY-5122
Synonyms: GPP biosynthesis
Pathway class: All-trans Polyprenyl Diphosphate Biosynthesis
Linked pathways: 3-methylbut-3-en-1-yl diphosphate -> methylerythritol phosphate pathway I
Evidence in the reference record: experimental

Summary (from the reference record of this pathway):
General Information: geranyl diphosphate (geranyl pyrophosphate, GPP) is the universal precursor of several classes of compounds, including the monoterpenes, a diverse group of compounds crucial for numerous biological roles. In plants monoterpenes are involved in defence against herbivores and pathogens, allelopathic interactions and pollination. Monoterpenes are also amongst the most important constituents of flavorings and fragrances for human consumption and can serve as therapeutic agents in human medicine (for review see [PMID 11069698]). GPP is produced by geranyl pyrophosphate synthases which catalyze the condensation of 3-methylbut-3-en-1-yl diphosphate (isopentenyl pyrophosphate, IPP) with prenyl diphosphate (dimethylallyl pyrophosphate, DMAPP) following a head-to-tail mechanism. In plants GPP is synthesized in plastids; IPP and DMAPP originate from the methylerythritol phosphate pathway I.
